Target: NUPR1
Organism: Homo sapiens
Evidence: text mining, prediction, high-throughput screens or automatic expansion of pathway diagrams; not curated as such by hand
Identifier: O60356
Protein name: Nuclear protein 1

Text-mined or predicted regulation:
- Transcription factors without a cited paper, each regulates transcription of NUPR1: ATF2 [IntAct, DoRothEA confidence D]; CEBPA, CTCF, FOXA1, HNF4A, MITF, TP53 [PAZAR, DoRothEA confidence D]; E2F1 [RegNetwork, TRED, DoRothEA confidence D]; EP300 [ENCODE-distal]; FOXJ2, HHEX, IRF9 [ReMap, DoRothEA confidence D]; STAT1 [ENCODE-proximal, PAZAR, DoRothEA confidence D]